One subsystem of EMBL GEMs Marinilabilia salmonicolor JCM 21150, a genome-scale metabolic model of Marinilabilia salmonicolor JCM 21150: 7 reactions and 9 genes.
The model file names no subsystems; reactions are grouped by the subsystem or pathway that their identifiers have in BiGG, VMH, KEGG or MetaCyc, so a group may be only a fragment of its pathway.

reaction | equation | compartment | EC | gene rule | PMID
Glutaminase | L-Glutamine + H2O → L-Glutamate + Ammonium | periplasm | 6.3.5.5 | WP_010664575.1 | -
Glutamine synthetase | ATP + L-Glutamate + Ammonium → ADP + L-Glutamine + H+ + Phosphate | cytosol | 6.3.1.2 | WP_010662449.1 or WP_010664990.1 | -
Glutaminase | L-Glutamine + H2O → L-Glutamate + Ammonium | cytosol | 6.3.5.5 | WP_010664359.1 | -
Glutamate Decarboxylase | L-Glutamate + H+ → 4-Aminobutanoate + CO2 | cytosol | 4.1.1.15 | WP_010663430.1 | -
Glutamate dehydrogenase  NAD | L-Glutamate + H2O + NAD+ → 2-Oxoglutarate + H+ + NADH + Ammonium | cytosol | 1.4.1.4 | WP_010664577.1 | -
Glutamate dehydrogenase (NADP) | L-Glutamate + H2O + NADP+ ⇌ 2-Oxoglutarate + H+ + NADPH + Ammonium | cytosol | 1.4.1.4 | WP_010661867.1 or WP_010664577.1 | -
Glutamate synthase (NADPH) | 2-Oxoglutarate + L-Glutamine + H+ + NADPH → 2 L-Glutamate + NADP+ | cytosol | 1.4.1.13 | WP_010663322.1 and WP_010663323.1 | -

Subsystem: Glutamate metabolism